Mureine biosynthesis in Rubrivivax gelatinosus IL144

Genome GCF_000284255.1 (Betaproteobacteria); 11 of 11 orthologous groups present.

- MurA, UDP-N-acetylglucosamine enolpyruvyl transferase (COG0766; EC 2.5.1.7): RGE_RS04200 (WP_014427071.1, 421 aa)
- MurB, UDP-N-acetylmuramate dehydrogenase (COG0812; 1.3.1.98): RGE_RS06925 (WP_043784910.1, 338 aa)
- MurC, UDP-N-acetylmuramate-alanine ligase (COG0773; EC 6.3.2.8): RGE_RS04690 (WP_014427168.1, 474 aa), RGE_RS20545 (WP_014430401.1, 452 aa)
- MurD, UDP-N-acetylmuramoylalanine-D-glutamate ligase (COG0771; EC 6.3.2.9): RGE_RS04675 (WP_014427165.1, 500 aa)
- MurE, UDP-N-acetylmuramyl tripeptide synthase (COG0769; EC 6.3.2.13): RGE_RS04660 (WP_014427162.1, 491 aa), RGE_RS19585 (WP_014430197.1, 861 aa)
- MurF, UDP-N-acetylmuramyl pentapeptide synthase (COG0770; EC 6.3.2.10): RGE_RS04665 (WP_014427163.1, 448 aa)
- Rfe, UDP-N-acetylmuramyl pentapeptide phosphotransferase/UDP-N-acetylglucosamine-1-phosphate transferase (COG0472; EC 2.7.8.13): RGE_RS04670 (WP_014427164.1, 393 aa), RGE_RS20130 (WP_014430307.1, 365 aa)
- MurG, UDP-N-acetylglucosamine:LPS N-acetylglucosamine transferase (COG0707; EC 2.4.1.227): RGE_RS04685 (WP_014427167.1, 359 aa), RGE_RS11030 (WP_014428465.1, 386 aa)
- MurI, Glutamate racemase (COG0796; EC 5.1.1.3): RGE_RS14065 (WP_014429085.1, 274 aa)
- DdlA, D-alanine-D-alanine ligase (COG1181; EC 6.3.2.4): RGE_RS04695 (WP_014427169.1, 316 aa), RGE_RS19585 (WP_014430197.1, 861 aa), RGE_RS19590 (WP_014430198.1, 718 aa)
- Alr, Alanine racemase (COG0787; EC 5.1.1.1): RGE_RS00825 (WP_014426406.1, 362 aa)
